Pathway: Riboflavin metabolism - Caldicellulosiruptor changbaiensis
KEGG pathway ccha00740
Organism: Caldicellulosiruptor changbaiensis (Prokaryotes > Bacteria > other Bacillota > Caldicellulosiruptor)
The steps and any description are KEGG's general ones. This genome's genes are matched to them by orthology.
Class: Metabolism > Metabolism of cofactors and vitamins

Riboflavin biosynthesis, plants and bacteria, GTP => riboflavin/FMN/FAD (module M00125, partly present):
1. GTP => 2,5-Diamino-6-(5-phospho-D-ribosylamino)pyrimidin-4(3H)-one. GTP + 4 H2O <=> Formate + 2,5-Diamino-6-(5-phospho-D-ribosylamino)pyrimidin-4(3H)-one + 2 Orthophosphate (R00425, EC 3.5.4.25). Catalysed by 3,4-dihydroxy 2-butanone 4-phosphate synthase / GTP cyclohydrolase II: ribB (ELD05_10905).
2. 2,5-Diamino-6-(5-phospho-D-ribosylamino)pyrimidin-4(3H)-one => 5-Amino-6-(5'-phosphoribosylamino)uracil. 2,5-Diamino-6-(5-phospho-D-ribosylamino)pyrimidin-4(3H)-one + H2O <=> 5-Amino-6-(5'-phosphoribosylamino)uracil + Ammonia (R03459, EC 3.5.4.26). Catalysed by diaminohydroxyphosphoribosylaminopyrimidine deaminase / 5-amino-6-(5-phosphoribosylamino)uracil reductase: ribD (ELD05_10895).
3. 5-Amino-6-(5'-phosphoribosylamino)uracil => 5-Amino-6-(5'-phospho-D-ribitylamino)uracil. 5-Amino-6-(5'-phospho-D-ribitylamino)uracil + NADP+ <=> 5-Amino-6-(5'-phosphoribosylamino)uracil + NADPH + H+ (R03458, EC 1.1.1.193). Catalysed by diaminohydroxyphosphoribosylaminopyrimidine deaminase / 5-amino-6-(5-phosphoribosylamino)uracil reductase: ribD.
4. 5-Amino-6-(5'-phospho-D-ribitylamino)uracil => 5-Amino-6-(1-D-ribitylamino)uracil. Reaction R07280. No gene is listed for this step.
5. New starting compound: D-Ribulose 5-phosphate => L-3,4-Dihydroxybutan-2-one 4-phosphate. D-Ribulose 5-phosphate <=> L-3,4-Dihydroxybutan-2-one 4-phosphate + Formate (R07281, EC 4.1.99.12). Catalysed by 3,4-dihydroxy 2-butanone 4-phosphate synthase / GTP cyclohydrolase II: ribB.
6. 5-Amino-6-(1-D-ribitylamino)uracil + L-3,4-Dihydroxybutan-2-one 4-phosphate => 6,7-Dimethyl-8-(D-ribityl)lumazine. 5-Amino-6-(1-D-ribitylamino)uracil + L-3,4-Dihydroxybutan-2-one 4-phosphate <=> 6,7-Dimethyl-8-(D-ribityl)lumazine + 2 H2O + Orthophosphate (R04457, EC 2.5.1.78). Catalysed by 6,7-dimethyl-8-ribityllumazine synthase: ELD05_10910.
7. 6,7-Dimethyl-8-(D-ribityl)lumazine => Riboflavin. 2 6,7-Dimethyl-8-(D-ribityl)lumazine <=> Riboflavin + 5-Amino-6-(1-D-ribitylamino)uracil (R00066, EC 2.5.1.9). Catalysed by riboflavin synthase: ELD05_10900.
8. Riboflavin => FMN. ATP + Riboflavin <=> ADP + FMN (R00549, EC 2.7.1.26). Catalysed by riboflavin kinase / FMN adenylyltransferase: ELD05_05820.
9. FMN => FAD. ATP + FMN <=> Diphosphate + FAD (R00161, EC 2.7.7.2). Catalysed by riboflavin kinase / FMN adenylyltransferase: ELD05_05820.

Further reactions:
- Dimethylallyl diphosphate => Dimethylallyl phosphate. Dimethylallyl diphosphate + H2O <=> Dimethylallyl phosphate + Orthophosphate (R12896, EC 3.6.1.-). Catalysed by ADP-ribose diphosphatase: ELD05_06770.
